Organism: Winkia neuii. Proteins placed by automatic annotation (unreviewed entries).

Sub-pathway: chorismate from D-erythrose 4-phosphate and phosphoenolpyruvate
Step 1 of 7: 3-deoxy-7-phosphoheptulonate synthase (EC 2.5.1.54). Genes: CYJ19_08850 (A0A2I1IL07)
  D-erythrose 4-phosphate + phosphoenolpyruvate + H2O = 7-phospho-2-dehydro-3-deoxy-D-arabino-heptonate + phosphate [RHEA:14717]
Step 2 of 7: 3-dehydroquinate synthase (EC 4.2.3.4); shikimate kinase (EC 2.7.1.71). Genes: aroB (CYJ19_09150, A0A2I1IL74)
  7-phospho-2-dehydro-3-deoxy-D-arabino-heptonate = 3-dehydroquinate + phosphate [RHEA:21968]
  shikimate + ATP = 3-phosphoshikimate + ADP + H(+) [RHEA:13121]
Step 3 of 7: 3-dehydroquinate dehydratase (EC 4.2.1.10). Genes: aroD (CYJ19_08155, A0A2I1ILZ8)
  3-dehydroquinate = 3-dehydroshikimate + H2O [RHEA:21096]
Step 6 of 7: 3-phosphoshikimate 1-carboxyvinyltransferase (EC 2.5.1.19). Genes: aroA (CYJ19_04205, A0A2I1IP02)
  3-phosphoshikimate + phosphoenolpyruvate = 5-O-(1-carboxyvinyl)-3-phosphoshikimate + phosphate [RHEA:21256]
Step 7 of 7: chorismate synthase (EC 4.2.3.5). Genes: aroC (CYJ19_09155, A0A2I1IL77)
  5-O-(1-carboxyvinyl)-3-phosphoshikimate = chorismate + phosphate [RHEA:21020]

Pathway: chorismate biosynthesis (metabolic intermediate biosynthesis) in Winkia neuii.
